Pathway: Phosphotransferase system (PTS) - Desulfoluna limicola
KEGG pathway dek02060
Organism: Desulfoluna limicola (Prokaryotes > Bacteria > Thermodesulfobacteriota > Desulfoluna)
Genes are placed on KEGG's reference pathway by orthology. The organism may not use every step.
Class: Environmental Information Processing > Membrane transport

[Interactions and regulation (reference wiring, genes placed by orthology)]
ptsI activates DSLASN_30750 [ptsH] by phosphorylation.
DSLASN_30750 [ptsH] activates DSLASN_02660 [manXa] by phosphorylation.
DSLASN_02660 [manXa] is linked to D-Mannose 6-phosphate (relation type not given).
D-Mannose is linked to DSLASN_02660 [manXa] (relation type not given).
Nitrogen is linked to DSLASN_02680 [ptsN]/DSLASN_27640 [ptsN]/DSLASN_34680 [ptsN] (relation type not given).

[Genes]
ptsI (DSLASN_30740): phosphoenolpyruvate-protein phosphotransferase [K08483; EC 2.7.3.9]
DSLASN_30750: hypothetical protein [K02784]
DSLASN_02660: PTS sugar transporter [K02793; EC 2.7.1.191]
ptsP (DSLASN_09900): phosphoenolpyruvate--protein phosphotransferase [K08484; EC 2.7.3.9]
DSLASN_02680: PTS IIA-like nitrogen-regulatory protein PtsN [K02806; EC 2.7.1.-]
DSLASN_27640: MerR family transcriptional regulator [K02806; EC 2.7.1.-]
DSLASN_34680: hypothetical protein [K02806; EC 2.7.1.-]
